# RNA processing > pre-mRNA splicing > U6-associated LSm accessory ribonucleoprotein complex > component LSm2

Organism: Triticum aestivum
Source: MapMan bin assignment (PLAZA 5.0)

Genes assigned to this bin (3):
- LOC123167833 (sm-like protein LSM2)
- LOC123160113 (sm-like protein LSM2)
- LOC123147364 (sm-like protein LSM2)

Identifier: 16.2.3.2
Parent bin: RNA processing > pre-mRNA splicing > U6-associated LSm accessory ribonucleoprotein complex
